Organism: Mucilaginibacter corticis. Proteins placed by automatic annotation (unreviewed entries).

Sub-pathway: L-serine from 3-phospho-D-glycerate
Step 2 of 3: phosphoserine transaminase (EC 2.6.1.52). Genes: serC (FO440_22465, A0A556M9K3), serC (FO440_13720, A0A556MLJ0)
  O-phospho-L-serine + 2-oxoglutarate = 3-phosphooxypyruvate + L-glutamate [RHEA:14329]
  4-(phosphooxy)-L-threonine + 2-oxoglutarate = (R)-3-hydroxy-2-oxo-4-phosphooxybutanoate + L-glutamate [RHEA:16573]

Pathway: L-serine biosynthesis (amino-acid biosynthesis) in Mucilaginibacter corticis.
